Organism: Coffea canephora
Source: MapMan bin assignment (PLAZA 5.0)

Membrane factor (2):
Cc06_g17430, Cc06_g06410

ECHIDNA-YIP complex (3):
Cc02_g33510, Cc02_g35110, Cc06_g13310

MapMan bin: Vesicle trafficking > exocytic trafficking > secretory vesicle trafficking
Identifier: 22.5.3
Parent bin: Vesicle trafficking > exocytic trafficking
Child terms with annotated genes: Vesicle trafficking > exocytic trafficking > secretory vesicle trafficking > membrane trafficking factor (GFS9) (2); Vesicle trafficking > exocytic trafficking > secretory vesicle trafficking > ECHIDNA-YIP trafficking complex (3)
